Spermidine biosynthesis in Caldisericum exile AZM16c01

Class: Amine and polyamine biosynthesis. Proteins placed by automatic annotation (unreviewed entries).

Sub-pathway: spermidine from putrescine
Step 1 of 1: spermidine synthase (EC 2.5.1.16); thermospermine synthase (EC 2.5.1.79). Genes: speE (CSE_04950, A0A7U6GDY4)
  S-adenosyl 3-(methylsulfanyl)propylamine + putrescine = S-methyl-5'-thioadenosine + spermidine + H(+) [RHEA:12721]
  S-adenosyl 3-(methylsulfanyl)propylamine + spermidine = thermospermine + S-methyl-5'-thioadenosine + H(+) [RHEA:30515]
